DNA replication - Leuresthes tenuis (California grunion)
KEGG pathway ltu03030
Organism: Leuresthes tenuis (California grunion) (Eukaryotes > Animals > Fishes > other Teleostei)
Genes are placed on KEGG's reference pathway by orthology. The organism may not use every step.
Only part of this genome's gene assignments is listed here.
Class: Genetic Information Processing > Replication and repair

[Genes]
* mcm5 (140273979): DNA replication licensing factor MCM5 [K02209; EC 5.6.2.3]
* mcm7 (140317827): DNA replication licensing factor MCM7 [K02210; EC 5.6.2.3]
* mcm4 (140268843): DNA replication licensing factor MCM4 [K02212; EC 5.6.2.3]
* pola2 (140318012): DNA polymerase alpha subunit B [K02321]
* pole (140309922): DNA polymerase epsilon subunit 1 [K02324; EC 2.7.7.7]
* pole2 (140270061): DNA polymerase epsilon subunit 2 [K02325; EC 2.7.7.7]
* pole3 (140301423): DNA polymerase epsilon subunit 3 [K02326; EC 2.7.7.7]
* pold1 (140274006): DNA polymerase delta subunit 1 [K02327; EC 2.7.7.7]
* pold2 (140310126): DNA polymerase delta subunit 2 [K02328]
* mcm2 (140302913): DNA replication licensing factor MCM2 [K02540; EC 5.6.2.3]
* mcm3 (140267287): DNA replication licensing factor MCM3 [K02541; EC 5.6.2.3]
* mcm6 (140268884): DNA replication licensing factor MCM6 [K02542; EC 5.6.2.3]
* prim1 (140271467): DNA primase small subunit [K02684; EC 2.7.7.102]
* rnaseh1 (140267348): ribonuclease HI [K03469; EC 3.1.26.4]
* pold3 (140269222): DNA polymerase delta subunit 3 [K03504]
* pold4 (140304774): DNA polymerase delta subunit 4 [K03505]
* pole4 (140311310): DNA polymerase epsilon subunit 4 [K03506; EC 2.7.7.7]
* 140268419: flap endonuclease-1 [K04799; EC 3.1.-.-]
* fen1 (140284731): flap endonuclease-1 [K04799; EC 3.1.-.-]
* pcna (140309669): proliferating cell nuclear antigen [K04802]
* 140279780: replication factor A1 [K07466]
* rpa1 (140314160): replication factor A1 [K07466]
* rpa3 (140275391): replication factor A3 [K10740]
* dna2 (140301788): DNA replication ATP-dependent helicase/nuclease Dna2 [K10742; EC 5.6.2.3, 3.1.-.-]
* rnaseh2a (140305098): ribonuclease H2 subunit A [K10743; EC 3.1.26.4]
* rnaseh2b (140319118): ribonuclease H2 subunit B [K10744]
* rnaseh2c (140317993): ribonuclease H2 subunit C [K10745]
* lig1 (140268703): DNA ligase 1 [K10747; EC 6.5.1.1, 6.5.1.6, 6.5.1.7]
* rfc1 (140304581): replication factor C subunit 1 [K10754]
* rfc2 (140272165): replication factor C subunit 2/4 [K10755]
* rfc4 (140312393): replication factor C subunit 2/4 [K10755]
* rfc3 (140279458): replication factor C subunit 3/5 [K10756]
* rfc5 (140309518): replication factor C subunit 3/5 [K10756]
